Pathway: Nicotinate and nicotinamide metabolism - Mya arenaria (softshell)
KEGG pathway maea00760
Organism: Mya arenaria (softshell) (Eukaryotes > Animals > other Protostomes > Mollusks)
Derived from the reference map by orthology, which does not show that the pathway is active here.
Only part of this genome's gene assignments is listed here.
Class: Metabolism > Metabolism of cofactors and vitamins

NAD biosynthesis, aspartate => quinolinate => NAD (module M00115, partly present)
(1) L-Aspartate => Iminoaspartate. L-Aspartate + NAD+ <=> Iminoaspartate + NADH + H+ (R07410, EC 1.4.1.21). Catalysed by aspartate dehydrogenase: 128231560. Alternatively: L-Aspartate + NADP+ <=> Iminoaspartate + NADPH + H+ (R07407, EC 1.4.1.21). Catalysed by aspartate dehydrogenase: 128231560.
(2) Iminoaspartate => Quinolinate. Reaction R04292.
(3) Quinolinate => Nicotinate D-ribonucleotide. Nicotinate D-ribonucleotide + Diphosphate + CO2 <=> Quinolinate + 5-Phospho-alpha-D-ribose 1-diphosphate (R03348, EC 2.4.2.19). Catalysed by nicotinate-nucleotide pyrophosphorylase (carboxylating): 128231638.
(4) Nicotinate D-ribonucleotide <=> Deamino-NAD+. ATP + Nicotinate D-ribonucleotide <=> Diphosphate + Deamino-NAD+ (R03005, EC 2.7.7.1, 2.7.7.18). Catalysed by nicotinamide mononucleotide adenylyltransferase: 128211258.
(5) Deamino-NAD+ => NAD+. Reaction R00189 or R00257.

Further reactions
* Nicotinate D-ribonucleotide <=> Nicotinate. Nicotinate D-ribonucleotide + Diphosphate + ADP + Orthophosphate <=> Nicotinate + 5-Phospho-alpha-D-ribose 1-diphosphate + ATP + H2O + H+ (R01724, EC 6.3.4.21). Catalysed by nicotinate phosphoribosyltransferase: 128206581.
* Nicotinate D-ribonucleotide => Nicotinate D-ribonucleoside. Nicotinate D-ribonucleotide + H2O <=> Nicotinate D-ribonucleoside + Orthophosphate (R03346, EC 3.1.3.5). Catalysed by 5'-nucleotidase: 128238178.
* Nicotinate D-ribonucleoside <=> Nicotinate. Nicotinate D-ribonucleoside + Orthophosphate <=> Nicotinate + alpha-D-Ribose 1-phosphate + H+ (R02295, EC 2.4.2.1). Catalysed by purine-nucleoside phosphorylase: 128243371.
* Deamino-NAD+ => Nicotinate D-ribonucleotide. Deamino-NAD+ + H2O <=> AMP + Nicotinate D-ribonucleotide (R03004, EC 3.6.1.22). Catalysed by NAD+ diphosphatase: 128228528.
* NAD+ => Nicotinamide. NAD+ + H2O <=> Nicotinamide + ADP-ribose (R00102, EC 3.2.2.6). Catalysed by ADP-ribosyl cyclase 2: 128208242; NAD(+) hydrolase SARM1: 128230121.
* NAD+ => Nicotinamide D-ribonucleotide. NAD+ + H2O <=> AMP + Nicotinamide D-ribonucleotide (R00103, EC 3.6.1.22). Catalysed by NAD+ diphosphatase: 128228528.
* Nicotinamide D-ribonucleotide <=> NAD+. ATP + Nicotinamide D-ribonucleotide <=> Diphosphate + NAD+ (R00137, EC 2.7.7.1, 2.7.7.18). Catalysed by nicotinamide mononucleotide adenylyltransferase: 128211258.
* NADP+ => Nicotinamide. NADP+ + Nicotinate <=> Nicotinamide + Nicotinic acid adenine dinucleotide phosphate (R00119, EC 2.4.99.20). Catalysed by ADP-ribosyl cyclase 2: 128208242.
* NAD+ => Nicotinamide. NAD+ + Histone N6-acetyl-L-lysine + H2O <=> Nicotinamide + Histone-L-lysine + O-Acetyl-ADP-ribose + H+ (R10633, EC 2.3.1.286). Catalysed by NAD-dependent protein deacetylase sirtuin 1: 128223741; NAD-dependent protein deacetylase/lipoamidase sirtuin 4: 128231411; NAD-dependent protein deacetylase sirtuin 5: 128229802.
* NAD+ => Nicotinamide. NAD+ + Protein N6-acetyl-L-lysine + H2O <=> Nicotinamide + Protein lysine + O-Acetyl-ADP-ribose + H+ (R10634, EC 2.3.1.286). Catalysed by NAD-dependent protein deacetylase sirtuin 1: 128223741; NAD-dependent protein deacetylase/lipoamidase sirtuin 4: 128231411; NAD-dependent protein deacetylase sirtuin 5: 128229802.
* Nicotinamide D-ribonucleotide <=> Nicotinamide. Nicotinamide D-ribonucleotide + Diphosphate <=> Nicotinamide + 5-Phospho-alpha-D-ribose 1-diphosphate (R01271, EC 2.4.2.12). Catalysed by nicotinamide phosphoribosyltransferase: 128217742.
* Nicotinamide D-ribonucleotide => Nicotinamide-beta-riboside. Nicotinamide D-ribonucleotide + H2O <=> Nicotinamide-beta-riboside + Orthophosphate (R02323, EC 3.1.3.5). Catalysed by 5'-nucleotidase: 128238178.
* Nicotinamide-beta-riboside <=> Nicotinamide. Nicotinamide-beta-riboside + Orthophosphate <=> Nicotinamide + alpha-D-Ribose 1-phosphate (R02294, EC 2.4.2.1). Catalysed by purine-nucleoside phosphorylase: 128243371.

Modules complete in this genome
* NAD biosynthesis, tryptophan => quinolinate => NAD (M00912)
